Pathway: Shigellosis - Candidatus Pantoea soli
KEGG pathway pdis05131
Organism: Candidatus Pantoea soli (Prokaryotes > Bacteria > Enterobacteria > Pantoea)
The steps and any description are KEGG's general ones. This genome's genes are matched to them by orthology.
Class: Human Diseases > Infectious disease: bacterial

Shigellosis, or bacillary dysentery, is an intestinal infection caused by Shigella, a genus of enterobacteria. Shigella are potential food-borne pathogens that are capable of colonizing the intestinal epithelium by exploiting epithelial-cell functions and circumventing the host innate immune response. During basolateral entry into the host-cell cytoplasm, Shigella deliver a subset of effectors into the host cells through the type III secretion system. The effectors induce membrane ruffling through the stimulation of the Rac1-WAVE-Arp2/3 pathway, enabling bacterial entry into the epithelial cells. During multiplication within the cells, Shigella secrete another subset of effectors. VirG induces actin polymerization at one pole of the bacteria, allowing the bacteria to spread intracellularly and to infect adjacent cells. OspF, OspG and IpaH(9.8) downregulate the production of proinflammatory cytokines such as IL-8, helping bacteria circumvent the innate immune response.

Genes
* D8B20_04070: flagellin [K02406]
* D8B20_10340: flagellin FliC [K02406]
* D8B20_10345: flagellin FliC [K02406]
* D8B20_10350: flagellin FliC [K02406]
